L-proline biosynthesis in Cellulomonas hominis

Class: Amino-acid biosynthesis. Proteins placed by automatic annotation (unreviewed entries).

Sub-pathway: L-glutamate 5-semialdehyde from L-glutamate
Step 1 of 2: glutamate 5-kinase (EC 2.7.2.11). Genes: proB (CHO01_37730, A0A511FJU3)
  L-glutamate + ATP = L-glutamyl 5-phosphate + ADP [RHEA:14877]
Step 2 of 2: glutamate-5-semialdehyde dehydrogenase (EC 1.2.1.41). Genes: proA (CHO01_37740, A0A511FLE2)
  L-glutamate 5-semialdehyde + phosphate + NADP(+) = L-glutamyl 5-phosphate + NADPH + H(+) [RHEA:19541]

Sub-pathway: L-proline from L-glutamate 5-semialdehyde
Step 1 of 1: pyrroline-5-carboxylate reductase (EC 1.5.1.2). Genes: proC (CHO01_07550, A0A511F8N0)
  L-proline + NAD(+) = (S)-1-pyrroline-5-carboxylate + NADH + 2 H(+) [RHEA:14105]
  L-proline + NADP(+) = (S)-1-pyrroline-5-carboxylate + NADPH + 2 H(+) [RHEA:14109]

Not placed at a step:
Other members. Genes: CHO01_20390 (A0A511FCJ0)
